Chloroalkane and chloroalkene degradation - Ethanoligenens harbinense
KEGG pathway eha00625
Organism: Ethanoligenens harbinense (Prokaryotes > Bacteria > Clostridia > Ethanoligenens)
The steps and any description are KEGG's general ones. This genome's genes are matched to them by orthology.
Class: Metabolism > Xenobiotics biodegradation and metabolism

[Reactions]
  trans-3-Chloro-2-propene-1-ol => trans-3-Chloroallyl aldehyde. trans-3-Chloro-2-propene-1-ol + NAD+ <=> trans-3-Chloroallyl aldehyde + NADH + H+ (R05233, EC 1.1.1.1). Catalysed by acetaldehyde dehydrogenase / alcohol dehydrogenase: Ethha_1385.
  cis-3-Chloro-2-propene-1-ol => cis-3-Chloroallyl aldehyde. cis-3-Chloro-2-propene-1-ol + NAD+ <=> cis-3-Chloroallyl aldehyde + NADH + H+ (R05234, EC 1.1.1.1). Catalysed by acetaldehyde dehydrogenase / alcohol dehydrogenase: Ethha_1385.
  Acetylene => Ethylene. Acetylene + Reduced ferredoxin + 2 H+ + ATP + H2O <=> Ethylene + Oxidized ferredoxin + ADP + Orthophosphate (R05496, EC 1.18.6.1). Catalysed by nitrogenase molybdenum-iron protein alpha chain: Ethha_1564, Ethha_1721; nitrogenase iron protein NifH: Ethha_1567; nitrogenase molybdenum-iron protein beta chain: Ethha_1563, Ethha_1720.
